Tryptophan metabolism - Furfurilactobacillus rossiae
KEGG pathway lros00380
Organism: Furfurilactobacillus rossiae (Prokaryotes > Bacteria > Bacilli > Furfurilactobacillus)
Genes are placed on KEGG's reference pathway by orthology. The organism may not use every step.
Only part of this genome's gene assignments is listed here.
Class: Metabolism > Amino acid metabolism

Reactions
* (Indol-3-yl)acetamide => Indole-3-acetate. (Indol-3-yl)acetamide + H2O <=> Indole-3-acetate + Ammonia (R03096, EC 3.5.1.4). Catalysed by amidase: LROSL1_2191.
* 2-Oxoadipate => Glutaryl-CoA. 2-Oxoadipate + CoA + NAD+ <=> Glutaryl-CoA + CO2 + NADH + H+ (R01933, EC 1.2.1.-). Catalysed by dihydrolipoyl dehydrogenase: LROSL1_1453.
* Acetoacetyl-CoA => Acetyl-CoA. 2 Acetyl-CoA <=> CoA + Acetoacetyl-CoA (R00238, EC 2.3.1.9). Catalysed by acetyl-CoA C-acetyltransferase: LROSL1_2351.
